Pathway: Pyruvate metabolism - Tatumella ptyseos
KEGG pathway tpty00620
Organism: Tatumella ptyseos (Prokaryotes > Bacteria > Enterobacteria > Tatumella)
Derived from the reference map by orthology, which does not show that the pathway is active here.
Class: Metabolism > Carbohydrate metabolism

## Pyruvate oxidation, pyruvate => acetyl-CoA (module M00307, complete in this genome)
(1) Pyruvate + Thiamin diphosphate => 2-(alpha-Hydroxyethyl)thiamine diphosphate. Reaction R00014. No gene is listed for this step.
(2) 2-(alpha-Hydroxyethyl)thiamine diphosphate + Enzyme N6-(lipoyl)lysine => [Dihydrolipoyllysine-residue acetyltransferase] S-acetyldihydrolipoyllysine + Thiamin diphosphate. Reaction R03270. No gene is listed for this step.
(3) [Dihydrolipoyllysine-residue acetyltransferase] S-acetyldihydrolipoyllysine <=> Acetyl-CoA + Enzyme N6-(dihydrolipoyl)lysine. Acetyl-CoA + Enzyme N6-(dihydrolipoyl)lysine <=> CoA + [Dihydrolipoyllysine-residue acetyltransferase] S-acetyldihydrolipoyllysine (R02569, EC 2.3.1.12). Catalysed by pyruvate dehydrogenase E2 component (dihydrolipoyllysine-residue acetyltransferase): aceF_2 (NCTC11468_03065).
Alternative to steps 1-3: Pyruvate => Acetyl-CoA. Pyruvate + CoA + NAD+ <=> Acetyl-CoA + CO2 + NADH + H+ (R00209, EC 1.2.1.104). Catalysed by dihydrolipoyl dehydrogenase: lpdA (NCTC11468_03063); pyruvate dehydrogenase E2 component (dihydrolipoyllysine-residue acetyltransferase): aceF_2. Alternatively: 2 Reduced ferredoxin + Acetyl-CoA + CO2 + 2 H+ <=> 2 Oxidized ferredoxin + Pyruvate + CoA (R01196, EC 1.2.7.1). Catalysed by pyruvate-ferredoxin/flavodoxin oxidoreductase: porA (NCTC11468_02467). Alternatively: Pyruvate + CoA + Oxidized flavodoxin <=> Acetyl-CoA + CO2 + Reduced flavodoxin (R10866, EC 1.2.8.1). Catalysed by pyruvate-ferredoxin/flavodoxin oxidoreductase: porA.
(4) Enzyme N6-(dihydrolipoyl)lysine <=> Enzyme N6-(lipoyl)lysine. Enzyme N6-(dihydrolipoyl)lysine + NAD+ <=> Enzyme N6-(lipoyl)lysine + NADH + H+ (R07618, EC 1.8.1.4). Catalysed by dihydrolipoyl dehydrogenase: lpdA.

## Phosphate acetyltransferase-acetate kinase pathway, acetyl-CoA => acetate (module M00579, complete in this genome)
(1) Acetyl-CoA <=> Acetyl phosphate. Acetyl-CoA + Orthophosphate <=> CoA + Acetyl phosphate (R00230, EC 2.3.1.8). Catalysed by phosphate acetyltransferase: pta (NCTC11468_02515).
(2) Acetyl phosphate <=> Acetate. ATP + Acetate <=> ADP + Acetyl phosphate (R00315, EC 2.7.2.1). Catalysed by acetate kinase: ackA_1 (NCTC11468_02513), ackA_2 (NCTC11468_02514).

## C4-dicarboxylic acid cycle, NADP - malic enzyme type (module M00172, partly present)
(1) Phosphoenolpyruvate => Oxaloacetate. Orthophosphate + Oxaloacetate <=> H2O + Phosphoenolpyruvate + CO2 (R00345, EC 4.1.1.31). Catalysed by phosphoenolpyruvate carboxylase: ppc_1 (NCTC11468_03676).
(2) Oxaloacetate <=> (S)-Malate. Reaction R00343. No gene is listed for this step.
(3) (S)-Malate <=> Pyruvate + CO2. (S)-Malate + NADP+ <=> Pyruvate + CO2 + NADPH + H+ (R00216, EC 1.1.1.40). Catalysed by malate dehydrogenase (oxaloacetate-decarboxylating)(NADP+): maeA_3 (NCTC11468_03622).
(4) Pyruvate <=> Phosphoenolpyruvate. Reaction R00206. No gene is listed for this step.

## Further reactions
Phosphoenolpyruvate => Pyruvate. ATP + Pyruvate <=> ADP + Phosphoenolpyruvate (R00200, EC 2.7.1.40). Catalysed by pyruvate kinase: pykF (NCTC11468_01748), pykA (NCTC11468_02114).
Acetyl phosphate => Acetate. Acetyl phosphate + H2O <=> Acetate + Orthophosphate (R00317, EC 3.6.1.7). Catalysed by acylphosphatase: yccX (NCTC11468_01403).
Acetyl-CoA + Formate <=> Pyruvate. Acetyl-CoA + Formate <=> CoA + Pyruvate (R00212, EC 2.3.1.54). Catalysed by formate C-acetyltransferase: pflB_1 (NCTC11468_01340), pflB_2 (NCTC11468_01341).
Acetate <=> Acetyl adenylate. ATP + Acetate <=> Diphosphate + Acetyl adenylate (R00316, EC 6.2.1.1). Catalysed by acetyl-CoA synthetase: acs (NCTC11468_03339).
Acetyl adenylate <=> Acetyl-CoA. Acetyl adenylate + CoA <=> AMP + Acetyl-CoA (R00236, EC 6.2.1.1). Catalysed by acetyl-CoA synthetase: acs.
Acetyl-CoA => Acetoacetyl-CoA. 2 Acetyl-CoA <=> CoA + Acetoacetyl-CoA (R00238, EC 2.3.1.9). Catalysed by acetyl-CoA C-acetyltransferase: phbA (NCTC11468_01908).
(S)-Malate <=> Pyruvate. (S)-Malate + NAD+ <=> Pyruvate + CO2 + NADH + H+ (R00214, EC 1.1.1.38). Catalysed by malate dehydrogenase (oxaloacetate-decarboxylating): maeA_1 (NCTC11468_02425), maeA_2 (NCTC11468_02426).
Pyruvate => Acetate. Pyruvate + Ubiquinone + H2O <=> Acetate + Ubiquinol + CO2 (R03145, EC 1.2.5.1). Catalysed by pyruvate dehydrogenase (quinone): poxB (NCTC11468_01312).
Acetyl-CoA => Malonyl-CoA. ATP + Acetyl-CoA + HCO3- <=> ADP + Orthophosphate + Malonyl-CoA (R00742, EC 6.4.1.2). Catalysed by acetyl-CoA carboxylase, biotin carboxylase subunit: accC (NCTC11468_00237); acetyl-CoA carboxylase carboxyl transferase subunit alpha: accA (NCTC11468_03011); acetyl-CoA carboxylase carboxyl transferase subunit beta: accD (NCTC11468_02527); acetyl-CoA carboxylase biotin carboxyl carrier protein: accB (NCTC11468_00238).
Acetyl-CoA => alpha-Isopropylmalate. alpha-Isopropylmalate + CoA <=> Acetyl-CoA + 3-Methyl-2-oxobutanoic acid + H2O (R01213, EC 2.3.3.13). Catalysed by 2-isopropylmalate synthase: leuA (NCTC11468_03109).
Pyruvate <=> (R)-Lactate. (R)-Lactate + Quinone <=> Pyruvate + Hydroquinone (R11591, EC 1.1.5.12). Catalysed by D-lactate dehydrogenase (quinone): dld (NCTC11468_01823).
(R)-Lactate <=> Pyruvate. (R)-Lactate + NAD+ <=> Pyruvate + NADH + H+ (R00704, EC 1.1.1.28). Catalysed by D-lactate dehydrogenase (quinone): dld; D-lactate dehydrogenase: ldhA (NCTC11468_01961).
Oxaloacetate <=> Phosphoenolpyruvate. ATP + Oxaloacetate <=> ADP + Phosphoenolpyruvate + CO2 (R00341, EC 4.1.1.49). Catalysed by phosphoenolpyruvate carboxykinase (ATP): pckA (NCTC11468_00071).
Phosphoenolpyruvate => Pyruvate. Nucleoside triphosphate + Pyruvate <=> NDP + Phosphoenolpyruvate (R02320, EC 2.7.1.40). Catalysed by pyruvate kinase: pykF, pykA.
(S)-Malate <=> Fumarate. (S)-Malate <=> Fumarate + H2O (R01082, EC 4.2.1.2). Catalysed by fumarate hydratase, class I: fumA (NCTC11468_00475); fumarate hydratase, class II: fumC (NCTC11468_01797).
(S)-Malate <=> Oxaloacetate. (S)-Malate + FAD <=> Oxaloacetate + FADH2 (R01257, EC 1.1.5.4). Catalysed by malate dehydrogenase (quinone): mqo_1 (NCTC11468_01838), mqo_3 (NCTC11468_03641).
(S)-Lactate => Pyruvate. (S)-Lactate + 2 Ferricytochrome c <=> Pyruvate + 2 Ferrocytochrome c + 2 H+ (R00196, EC 1.1.2.3). Catalysed by L-lactate dehydrogenase (cytochrome): lldD (NCTC11468_00997).
Ethanol <=> Acetaldehyde. Ethanol + NADP+ <=> Acetaldehyde + NADPH + H+ (R00746, EC 1.1.1.2). Catalysed by alcohol/geraniol dehydrogenase (NADP+): adhC2 (NCTC11468_00471); alcohol dehydrogenase (NADP+): yahK_2 (NCTC11468_03397).
Acetaldehyde <=> Acetyl-CoA. Acetaldehyde + CoA + NAD+ <=> Acetyl-CoA + NADH + H+ (R00228, EC 1.2.1.10). Catalysed by acetaldehyde dehydrogenase / alcohol dehydrogenase: adhE (NCTC11468_02038).
Acetaldehyde <=> Acetate. Acetaldehyde + NAD+ + H2O <=> Acetate + NADH + H+ (R00710, EC 1.2.1.3). Catalysed by aldehyde dehydrogenase (NAD+): puuC_1 (NCTC11468_01854), puuC_3 (NCTC11468_02322).
Ethanol <=> Acetaldehyde. Ethanol + NAD+ <=> Acetaldehyde + NADH + H+ (R00754, EC 1.1.1.1). Catalysed by S-(hydroxymethyl)glutathione dehydrogenase / alcohol dehydrogenase: frmA (NCTC11468_03311); acetaldehyde dehydrogenase / alcohol dehydrogenase: adhE; alcohol dehydrogenase, propanol-preferring: adhA (NCTC11468_00995).
(R)-S-Lactoylglutathione => (R)-Lactate. (R)-S-Lactoylglutathione + H2O <=> Glutathione + (R)-Lactate (R01736, EC 3.1.2.6). Catalysed by hydroxyacylglutathione hydrolase: NCTC11468_01371, gloB (NCTC11468_02917).
(R)-Lactaldehyde <=> Methylglyoxal. (R)-Lactaldehyde + NAD+ <=> Methylglyoxal + NADH + H+ (R02527, EC 1.1.1.79). Catalysed by glyoxylate/hydroxypyruvate reductase: ghrA (NCTC11468_01863).
Methylglyoxal => Pyruvate. Methylglyoxal + NAD+ + H2O <=> Pyruvate + NADH + H+ (R00203, EC 1.2.1.22). Catalysed by lactaldehyde dehydrogenase / glycolaldehyde dehydrogenase: aldA (NCTC11468_03174).
(S)-Lactaldehyde => (S)-Lactate. (S)-Lactaldehyde + NAD+ + H2O <=> (S)-Lactate + NADH + H+ (R01446, EC 1.2.1.22). Catalysed by lactaldehyde dehydrogenase / glycolaldehyde dehydrogenase: aldA.
(R)-S-Lactoylglutathione <=> Methylglyoxal. (R)-S-Lactoylglutathione <=> Glutathione + Methylglyoxal (R02530, EC 4.4.1.5). Catalysed by lactoylglutathione lyase: gloA_1 (NCTC11468_01770), gloA_2 (NCTC11468_03173).

## Other genes on the map
ghrB (NCTC11468_00018): Glyoxylate/hydroxypyruvate reductase B [K00090; EC 1.1.1.79, 1.1.1.81, 1.1.1.215]

## Modules complete in this genome
Phosphate acetyltransferase-acetate kinase pathway, acetyl-CoA => acetate (M00579)
Pyruvate oxidation, pyruvate => acetyl-CoA (M00307)
